L-homocysteine biosynthesis in Salinarimonas soli

Class: Amino-acid biosynthesis. Proteins placed by automatic annotation (unreviewed entries).

Sub-pathway: L-homocysteine from S-adenosyl-L-homocysteine
Step 1 of 1: adenosylhomocysteinase (EC 3.13.2.1). Genes: ahcY (F0L46_07795, A0A5B2VI74)
  S-adenosyl-L-homocysteine + H2O = L-homocysteine + adenosine [RHEA:21708]
